Aminoacyl-tRNA synthetases in Ideonella dechloratans CCUG 30977

Genome GCF_021049305.1 (Betaproteobacteria); 21 of 26 orthologous groups present.

- AlaS, Alanyl-tRNA synthetase (COG0013; EC 6.1.1.7): LRM40_RS08350 (WP_151123920.1, 879 aa)
- ArgS, Arginyl-tRNA synthetase (COG0018; EC 6.1.1.19): LRM40_RS17725 (WP_151124819.1, 566 aa)
- AspS, Aspartyl-tRNA synthetase (COG0173; EC 6.1.1.12): LRM40_RS05860 (WP_151125541.1, 596 aa)
- CysS, Cysteinyl-tRNA synthetase (COG0215; EC 6.1.1.16): LRM40_RS10455 (WP_151123107.1, 458 aa)
- GatA, Asp-tRNAAsn/Glu-tRNAGln amidotransferase A subunit or related amidase (COG0154; EC 6.3.5.7): LRM40_RS00205 (WP_151125429.1, 496 aa), LRM40_RS16230 (WP_151125757.1, 529 aa), LRM40_RS16790 (WP_151124584.1, 496 aa), LRM40_RS18745 (WP_151124384.1, 601 aa), LRM40_RS20315 (WP_151123330.1, 599 aa)
- GatB, Asp-tRNAAsn/Glu-tRNAGln amidotransferase B subunit (COG0064): LRM40_RS16785 (WP_151124583.1, 483 aa)
- GatC, Asp-tRNAAsn/Glu-tRNAGln amidotransferase C subunit (COG0721): LRM40_RS16795 (WP_151124585.1, 99 aa)
- GlyS, Glycyl-tRNA synthetase beta subunit (COG0751; EC 6.1.1.14): LRM40_RS02950 (WP_151125138.1, 713 aa)
- GlyQ, Glycyl-tRNA synthetase alpha subunit (COG0752; EC 6.1.1.14): LRM40_RS02945 (WP_022979611.1, 316 aa)
- HisS, Histidyl-tRNA synthetase (COG0124; EC 6.1.1.21): LRM40_RS11100 (WP_151124760.1, 432 aa)
- IleS, Isoleucyl-tRNA synthetase (COG0060; EC 6.1.1.5): LRM40_RS06245 (WP_151123721.1, 968 aa)
- LeuS, Leucyl-tRNA synthetase (COG0495; EC 6.1.1.4): LRM40_RS16325 (WP_151125039.1, 896 aa)
- LysU, Lysyl-tRNA synthetase (class II) (COG1190; EC 6.1.1.6): LRM40_RS05245 (WP_151122083.1, 505 aa)
- MetG, Methionyl-tRNA synthetase (COG0143; EC 6.1.1.10): LRM40_RS12650 (WP_151125496.1, 681 aa)
- PheS, Phenylalanyl-tRNA synthetase alpha subunit (COG0016; EC 6.1.1.20): LRM40_RS09040 (WP_151125313.1, 351 aa)
- PheT, Phenylalanyl-tRNA synthetase beta subunit (COG0072; EC 6.1.1.20): LRM40_RS09045 (WP_151125312.1, 807 aa)
- ProS, Prolyl-tRNA synthetase (COG0442; EC 6.1.1.15): LRM40_RS14035 (WP_151122036.1, 581 aa)
- SerS, Seryl-tRNA synthetase (COG0172; EC 6.1.1.11): LRM40_RS07140 (WP_151124034.1, 439 aa)
- TrpS, Tryptophanyl-tRNA synthetase (COG0180; EC 6.1.1.2): LRM40_RS01280 (WP_151125388.1, 434 aa)
- ThrS, Threonyl-tRNA synthetase (COG0441; EC 6.1.1.3): LRM40_RS09020 (WP_151125315.1, 639 aa)
- ValS, Valyl-tRNA synthetase (COG0525; EC 6.1.1.9): LRM40_RS07685 (WP_151122270.1, 947 aa)
Not found in this genome: AsnS (COG0017), GRS1 (COG0423), LysS (COG1384), SepRS (COG2024), TyrS (COG0162)
